Organism: Actinidia chinensis
Source: MapMan bin assignment (PLAZA 5.0)

Genes assigned to this bin (1):
- Actinidia14853

MapMan bin: Photosynthesis > photophosphorylation > photosystem II > photosynthetic acclimation > regulatory phosphorylation > protein kinase (STN7)
Identifier: 1.1.1.5.1.1
Parent bin: Photosynthesis > photophosphorylation > photosystem II > photosynthetic acclimation > regulatory phosphorylation
